Carbon fixation pathways in prokaryotes - Aquihabitans sp. G128
KEGG pathway aqz00720
Organism: Aquihabitans sp. G128 (Prokaryotes > Bacteria > Actinomycetota > Aquihabitans)
Projected from a reference pathway through KEGG orthologs, so not all of it need apply to this organism.
Class: Metabolism > Energy metabolism

Reductive citrate cycle (Arnon-Buchanan cycle) (module M00173, partly present)
1. Acetyl-CoA => Pyruvate. 2 Reduced ferredoxin + Acetyl-CoA + CO2 + 2 H+ <=> 2 Oxidized ferredoxin + Pyruvate + CoA (R01196, EC 1.2.7.11). Catalysed by 2-oxoglutarate/2-oxoacid ferredoxin oxidoreductase subunit beta: KSP35_03710.
2. Pyruvate => Phosphoenolpyruvate. Reaction R00199 or R00206. No gene is listed for this step.
3. Phosphoenolpyruvate => Oxaloacetate. Orthophosphate + Oxaloacetate <=> H2O + Phosphoenolpyruvate + CO2 (R00345, EC 4.1.1.31). Catalysed by phosphoenolpyruvate carboxylase: ppc (KSP35_01305).
4. Oxaloacetate => (S)-Malate. (S)-Malate + NAD+ <=> Oxaloacetate + NADH + H+ (R00342, EC 1.1.1.37). Catalysed by malate dehydrogenase: KSP35_18970.
5. (S)-Malate <=> Fumarate. (S)-Malate <=> Fumarate + H2O (R01082, EC 4.2.1.2). Catalysed by fumarate hydratase, class I: KSP35_23170; fumarate hydratase, class II: KSP35_23190.
6. Fumarate <=> Succinate. Quinone + Succinate <=> Hydroquinone + Fumarate (R02164, EC 1.3.5.1). Catalysed by succinate dehydrogenase flavoprotein subunit: KSP35_19130; succinate dehydrogenase iron-sulfur subunit: KSP35_19125; succinate dehydrogenase cytochrome b subunit: KSP35_19135.
7. Succinate => Succinyl-CoA. ATP + Succinate + CoA <=> ADP + Orthophosphate + Succinyl-CoA (R00405, EC 6.2.1.5). Catalysed by succinyl-CoA synthetase alpha subunit: sucD (KSP35_18910); succinyl-CoA synthetase beta subunit: sucC (KSP35_18905).
8. Succinyl-CoA => 2-Oxoglutarate. 2 Reduced ferredoxin + Succinyl-CoA + CO2 + 2 H+ <=> 2 Oxidized ferredoxin + 2-Oxoglutarate + CoA (R01197, EC 1.2.7.11, 1.2.7.3). Catalysed by 2-oxoglutarate/2-oxoacid ferredoxin oxidoreductase subunit beta: KSP35_03710.
9. 2-Oxoglutarate => Isocitrate. Isocitrate + NADP+ <=> 2-Oxoglutarate + CO2 + NADPH + H+ (R00267, EC 1.1.1.42). Catalysed by isocitrate dehydrogenase: KSP35_18940.
10. Isocitrate => cis-Aconitate. Isocitrate <=> cis-Aconitate + H2O (R01900, EC 4.2.1.3). Catalysed by aconitate hydratase A / 2-methylisocitrate dehydratase: KSP35_04910.
11. cis-Aconitate => Citrate. Citrate <=> cis-Aconitate + H2O (R01325, EC 4.2.1.3). Catalysed by aconitate hydratase A / 2-methylisocitrate dehydratase: KSP35_04910.
12. Citrate => (3S)-Citryl-CoA. Reaction R01322. No gene is listed for this step.
13. (3S)-Citryl-CoA => Oxaloacetate + Acetyl-CoA. Reaction R00354. No gene is listed for this step.

Further reactions
(S)-Methylmalonyl-CoA => (R)-Methylmalonyl-CoA. (R)-Methylmalonyl-CoA <=> (S)-Methylmalonyl-CoA (R02765, EC 5.1.99.1). Catalysed by methylmalonyl-CoA/ethylmalonyl-CoA epimerase: mce (KSP35_14100), KSP35_14105.
(R)-Methylmalonyl-CoA <=> Succinyl-CoA (R00833, EC 5.4.99.2). Catalysed by methylmalonyl-CoA mutase: scpA (KSP35_00720).
L-Malyl-CoA <=> Acetyl-CoA + Glyoxylate (R00473, EC 4.1.3.24). Catalysed by malyl-CoA/(S)-citramalyl-CoA lyase: KSP35_02830.
Propanoyl-CoA => L-erythro-3-Methylmalyl-CoA. Propanoyl-CoA + Glyoxylate <=> L-erythro-3-Methylmalyl-CoA (R00934, EC 4.1.3.24). Catalysed by malyl-CoA/(S)-citramalyl-CoA lyase: KSP35_02830.
(3S)-Citramalyl-CoA <=> Acetyl-CoA + Pyruvate (R00237, EC 4.1.3.25). Catalysed by malyl-CoA/(S)-citramalyl-CoA lyase: KSP35_02830.
Acetoacetyl-CoA => Acetyl-CoA. 2 Acetyl-CoA <=> CoA + Acetoacetyl-CoA (R00238, EC 2.3.1.9). Catalysed by acetyl-CoA C-acetyltransferase: KSP35_00625, KSP35_08470, KSP35_09060, KSP35_09380, KSP35_10520, KSP35_11465, KSP35_14120, KSP35_15205, KSP35_16705.
10-Formyltetrahydrofolate => 5,10-Methenyltetrahydrofolate. 5,10-Methenyltetrahydrofolate + H2O <=> 10-Formyltetrahydrofolate + H+ (R01655, EC 3.5.4.9). Catalysed by methylenetetrahydrofolate dehydrogenase (NADP+) / methenyltetrahydrofolate cyclohydrolase: KSP35_18930.
5,10-Methenyltetrahydrofolate => 5,10-Methylenetetrahydrofolate. 5,10-Methylenetetrahydrofolate + NADP+ <=> 5,10-Methenyltetrahydrofolate + NADPH (R01220, EC 1.5.1.5). Catalysed by methylenetetrahydrofolate dehydrogenase (NADP+) / methenyltetrahydrofolate cyclohydrolase: KSP35_18930.
5,10-Methylenetetrahydrofolate => 5-Methyltetrahydrofolate. 5-Methyltetrahydrofolate + NAD+ <=> 5,10-Methylenetetrahydrofolate + NADH + H+ (R07168, EC 1.5.1.54). Catalysed by methylenetetrahydrofolate reductase (NADH): KSP35_18935.
Acetate => Acetyl-CoA. ATP + Acetate + CoA <=> AMP + Diphosphate + Acetyl-CoA (R00235, EC 6.2.1.1). Catalysed by acetyl-CoA synthetase: acs (KSP35_18005), KSP35_22370.
